Biotin biosynthesis in Ignavibacterium album JCM 16511

Genome GCF_000258405.1 (Other_Bacteria); 4 of 8 orthologous groups present.

- UbiE, Ubiquinone/menaquinone biosynthesis C-methylase UbiE/MenG (COG2226): IALB_RS00145 (WP_014558904.1, 253 aa), IALB_RS04185 (WP_014559708.1, 276 aa), IALB_RS06190 (WP_014560125.1, 243 aa), IALB_RS08005 (WP_041294107.1, 240 aa), IALB_RS09705 (WP_014560807.1, 324 aa), IALB_RS11680 (WP_014561198.1, 228 aa), IALB_RS13325 (WP_014561532.1, 270 aa), IALB_RS13690 (WP_014561608.1, 257 aa), IALB_RS13695 (WP_014561609.1, 273 aa), IALB_RS14285 (WP_014561727.1, 223 aa), IALB_RS14465 (WP_014561764.1, 211 aa), IALB_RS16535 (WP_211117060.1, 802 aa)
- BioF, 7-keto-8-aminopelargonate synthetase (COG0156; EC 2.3.1.47): IALB_RS08400 (WP_014560551.1, 396 aa), IALB_RS13565 (WP_014561584.1, 396 aa)
  6-carboxyhexanoyl-[ACP] + L-alanine + H(+) = (8S)-8-amino-7-oxononanoate + holo-[ACP] + CO2
- BioB, Biotin synthase (COG0502; EC 2.8.1.6): IALB_RS02570 (WP_014559395.1, 352 aa)
  (4R,5S)-dethiobiotin + (sulfur carrier)-SH + 2 reduced [2Fe-2S]-[ferredoxin] + 2 S-adenosyl-L-methionine = (sulfur carrier)-H + biotin + 2 5'-deoxyadenosine + 2 L-methionine + 2 oxidized [2Fe-2S]-[ferredoxin]
- BirA2, Biotin-protein ligase (COG0340; EC 6.3.4.15): IALB_RS09515 (WP_014560767.1, 257 aa)
  biotin + L-lysyl-[protein] + ATP = N(6)-biotinyl-L-lysyl-[protein] + AMP + diphosphate + H(+)
Not found in this genome: CypX (COG2124), BioW (COG1424), BioA (COG0161), BioD (COG0132)
